Organism: Neolewinella agarilytica. Proteins placed by automatic annotation (unreviewed entries).

Sub-pathway: lipid IV(A) from (3R)-3-hydroxytetradecanoyl-[acyl-carrier-protein] and UDP-N-acetyl-alpha-D-glucosamine
Step 2 of 6: UDP-3-O-acyl-N-acetylglucosamine deacetylase (EC 3.5.1.108); 3-hydroxyacyl-[acyl-carrier-protein] dehydratase (EC 4.2.1.59). Genes: lpxC (SAMN05444359_101379, A0A1H8ZMB3)
  a UDP-3-O-[(3R)-3-hydroxyacyl]-N-acetyl-alpha-D-glucosamine + H2O = a UDP-3-O-[(3R)-3-hydroxyacyl]-alpha-D-glucosamine + acetate [RHEA:67816]
  a (3R)-hydroxyacyl-[ACP] = a (2E)-enoyl-[ACP] + H2O [RHEA:13097]
Step 6 of 6: tetraacyldisaccharide 4'-kinase (EC 2.7.1.130). Genes: lpxK (SAMN05444359_11091, A0A1H9G9F6)
  a lipid A disaccharide + ATP = a lipid IVA + ADP + H(+) [RHEA:67840]

Pathway: lipid IV(A) biosynthesis (glycolipid biosynthesis) in Neolewinella agarilytica.
